Tyrosine metabolism - Dolichospermum flos-aquae
KEGG pathway dfs00350
Organism: Dolichospermum flos-aquae (Prokaryotes > Bacteria > Cyanobacteriota > Dolichospermum)
The steps and any description are KEGG's general ones. This genome's genes are matched to them by orthology.
Class: Metabolism > Amino acid metabolism

Reactions
L-Tyrosine <=> 3-(4-Hydroxyphenyl)pyruvate. L-Tyrosine + 2-Oxoglutarate <=> 3-(4-Hydroxyphenyl)pyruvate + L-Glutamate (R00734, EC 2.6.1.1, 2.6.1.9). Catalysed by aspartate aminotransferase: HGD76_12800; histidinol-phosphate aminotransferase: HGD76_00645.
3-(4-Hydroxyphenyl)pyruvate => Homogentisate. 3-(4-Hydroxyphenyl)pyruvate + Oxygen <=> Homogentisate + CO2 (R02521, EC 1.13.11.27). Catalysed by 4-hydroxyphenylpyruvate dioxygenase: hppD (HGD76_01250).
Tyramine => 4-Hydroxyphenylacetaldehyde. Tyramine + H2O + Oxygen <=> 4-Hydroxyphenylacetaldehyde + Ammonia + Hydrogen peroxide (R02382, EC 1.4.3.21). Catalysed by primary-amine oxidase: HGD76_23610.
Succinate semialdehyde => Succinate. Succinate semialdehyde + NAD+ + H2O <=> Succinate + NADH + H+ (R00713, EC 1.2.1.16). Catalysed by succinate-semialdehyde dehydrogenase / glutarate-semialdehyde dehydrogenase: HGD76_12820.
Succinate semialdehyde => Succinate. Succinate semialdehyde + NADP+ + H2O <=> Succinate + NADPH + H+ (R00714, EC 1.2.1.16, 1.2.1.79). Catalysed by succinate-semialdehyde dehydrogenase / glutarate-semialdehyde dehydrogenase: HGD76_12820.
Dopamine => 3,4-Dihydroxyphenylacetaldehyde. Dopamine + H2O + Oxygen <=> 3,4-Dihydroxyphenylacetaldehyde + Ammonia + Hydrogen peroxide (R04300, EC 1.4.3.21). Catalysed by primary-amine oxidase: HGD76_23610.
3,4-Dihydroxyphenylethyleneglycol <=> 3,4-Dihydroxymandelaldehyde. 3,4-Dihydroxyphenylethyleneglycol + NAD+ <=> 3,4-Dihydroxymandelaldehyde + NADH + H+ (R04880, EC 1.1.1.1). Catalysed by S-(hydroxymethyl)glutathione dehydrogenase / alcohol dehydrogenase: HGD76_12720.
